Lipid metabolism > sphingolipid metabolism > sphingolipid phosphorylation > long-chain base phosphate metabolism > sphingoid long-chain base kinase (LCBK1)
Solanum lycopersicum, MapMan bin assignment (MapMan store resource 539)

Identifier: 5.4.5.3.1
Parent bin: Lipid metabolism > sphingolipid metabolism > sphingolipid phosphorylation > long-chain base phosphate metabolism

Genes assigned to this bin (1):
- LOC101267846 (sphingoid long-chain bases kinase 1)
